# Oxidative phosphorylation - Treponema medium
KEGG pathway tmed00190
Organism: Treponema medium (Prokaryotes > Bacteria > Spirochaetota > Treponema)
Genes are placed on KEGG's reference pathway by orthology. The organism may not use every step.
Class: Metabolism > Energy metabolism

## Genes
* DWB79_01125: V-type ATP synthase subunit A [K02117; EC 7.1.2.2, 7.2.2.1]
* DWB79_01130: V-type ATP synthase subunit B [K02118]
* DWB79_01135: V-type ATP synthase subunit D [K02120]
* DWB79_01115: V-type ATP synthase subunit E [K02121]
* DWB79_01140: V-type ATP synthase subunit I [K02123]
* DWB79_01145: V-type ATP synthase subunit K [K02124]
* ppk1 (DWB79_02895): polyphosphate kinase 1 [K00937; EC 2.7.4.1]
